D-tagatose 6-phosphate degradation in Salibacterium halotolerans

Class: Carbohydrate metabolism. Proteins placed by automatic annotation (unreviewed entries).

Sub-pathway: D-glyceraldehyde 3-phosphate and glycerone phosphate from D-tagatose 6-phosphate
Step 1 of 2: tagatose-6-phosphate kinase (EC 2.7.1.144). Genes: SAMN05518683_106170 (A0A1I5R601), rbsK (SAMN05518683_1119, A0A1I5TN15)
  D-tagatofuranose 6-phosphate + ATP = D-tagatofuranose 1,6-bisphosphate + ADP + H(+) [RHEA:12420]
